Organism: Chenopodium quinoa
Source: MapMan bin assignment (PLAZA 5.0)

Genes assigned to this bin (3):
- LOC110703209 (uncharacterized GTP-binding protein YjiA-like)
- LOC110698617 (uncharacterized GTP-binding protein YjiA-like)
- LOC110732671 (uncharacterized GTP-binding protein YjiA-like)

MapMan bin: RNA biosynthesis > organelle machinery > RNA polymerase activities > plastid-encoded RNA polymerase (PEP) complex > regulatory co-factor components > component TAC17
Identifier: 15.6.1.2.3.7
Parent bin: RNA biosynthesis > organelle machinery > RNA polymerase activities > plastid-encoded RNA polymerase (PEP) complex > regulatory co-factor components
